S-adenosyl-L-methionine biosynthesis in Paenibacillus algorifonticola

Class: Amino-acid biosynthesis. Proteins placed by automatic annotation (unreviewed entries).

Sub-pathway: S-adenosyl-L-methionine from L-methionine
Step 1 of 1: methionine adenosyltransferase (EC 2.5.1.6). Genes: metK (SAMN04487969_13223, A0A1I2I933)
  L-methionine + ATP + H2O = S-adenosyl-L-methionine + phosphate + diphosphate [RHEA:21080]
